Lipoprotein biosynthesis (diacylglyceryl transfer) in Diaminobutyricimonas aerilata

Class: Protein modification. Proteins placed by automatic annotation (unreviewed entries).

Member: phosphatidylglycerol--prolipoprotein diacylglyceryl transferase (EC 2.5.1.145). Genes: lgt (CLV46_1828, A0A2M9CK37)
  L-cysteinyl-[prolipoprotein] + a 1,2-diacyl-sn-glycero-3-phospho-(1'-sn-glycerol) = an S-1,2-diacyl-sn-glyceryl-L-cysteinyl-[prolipoprotein] + sn-glycerol 1-phosphate + H(+) [RHEA:56712]
